# beta-Lactam resistance - Paenibacillus rhizovicinus
KEGG pathway prz01501
Organism: Paenibacillus rhizovicinus (Prokaryotes > Bacteria > Bacilli > Paenibacillus)
The steps and any description are KEGG's general ones. This genome's genes are matched to them by orthology.
Class: Human Diseases > Drug resistance: antimicrobial

[Interactions and regulation (reference wiring, genes placed by orthology)]
  blaOXA inhibits beta-Lactam antibiotics.
  beta-Lactam antibiotics inhibits GZH47_28610 [pbp1b], GZH47_04275 [pbp2A]/GZH47_29275 [pbp2A], GZH47_09785 [mrdA], GZH47_29850 [acrA] and GZH47_29755 [abcA].
  beta-Lactam antibiotics indirectly activates GZH47_04175 [oppA] group (GZH47_04175 [oppA], GZH47_04170 [oppB], GZH47_04165 [oppC], GZH47_04160 [oppD], GZH47_04155 [oppF]).
  GZH47_04175 [oppA] group indirectly activates GZH47_15410 [nagZ]/GZH47_23795 [nagZ].

[Genes]
  GZH47_15410: hypothetical protein [K01207; EC 3.2.1.52]
  GZH47_23795: glycoside hydrolase [K01207; EC 3.2.1.52]
  GZH47_29850: efflux RND transporter periplasmic adaptor subunit [K03585]
  GZH47_28610: carboxypeptidase [K03693]
  GZH47_09785: penicillin-binding protein 2 [K05515; EC 3.4.16.4]
  GZH47_04155: dipeptide ABC transporter ATP-binding protein [K10823]
  GZH47_04275: PBP1A family penicillin-binding protein [K12555; EC 2.4.99.28, 3.4.16.4]
  GZH47_29275: PBP1A family penicillin-binding protein [K12555; EC 2.4.99.28, 3.4.16.4]
  GZH47_04175: peptide ABC transporter substrate-binding protein [K15580]
  GZH47_04170: ABC transporter permease [K15581]
  GZH47_04165: ABC transporter permease [K15582]
  GZH47_04160: ABC transporter ATP-binding protein [K15583]
  blaOXA (GZH47_02095): class D beta-lactamase [K17838; EC 3.5.2.6]
  GZH47_29755: ABC transporter ATP-binding protein [K18104; EC 7.6.2.2]
